KDO(2)-lipid A biosynthesis in Paraglaciecola psychrophila 170

Class: Glycolipid biosynthesis. Proteins placed by automatic annotation (unreviewed entries).

Sub-pathway: KDO(2)-lipid A from CMP-3-deoxy-D-manno-octulosonate and lipid IV(A)
Step 3 of 4: Kdo2-lipid IVA acyltransferase (EC 2.3.1.241). Genes: lpxL (C427_4466, K7A9X7)
  an alpha-Kdo-(2->4)-alpha-Kdo-(2->6)-lipid IVA + a fatty acyl-[ACP] = an alpha-Kdo-(2->4)-alpha-Kdo-(2->6)-(acyl)-lipid IVA + holo-[ACP] [RHEA:69396]

Not placed at a step:
Other members. Genes: acpP (C427_2807, K7ALF7)
